Severe drought

Organism: Setaria viridis
Source: Plant Reactome R-SVI-9928831

Inferred computationally, by protein orthology, from the curated rice pathway; names of forms and residue numbers follow that pathway's proteins.

Parent pathway: Flowering under drought stress

Steps (the source gives no order; links and order are inferred where one step's product is used by another):

1. Expression of RCN1
Outputs: Homologues of RCN1
Takes place in: nucleoplasm
Positive regulators: LOC117854196
Where:
  Homologues of RCN1 = any of LOC117867103, LOC117864118
Leads to: step 2

2. Translocation of RCN1
Homologues of RCN1 [nucleoplasm] → Homologues of RCN1 [cytosol]
Leads to: step 3

3. Formation of RCN:14-3-3 tetramer
2 Homologues of GF14C + 2 Homologues of RCN1 → RCN:14-3-3 tetramer
Takes place in: cytosol
Where:
  Homologues of GF14C = any of LOC117860519, LOC117857344
  RCN:14-3-3 tetramer = complex of 2 Homologues of GF14C, 2 Homologues of RCN1
Leads to: step 4

4. Translocation of RCN:14-3-3 tetramer
RCN:14-3-3 tetramer [cytosol] → RCN:14-3-3 tetramer [nucleoplasm]
Leads to: step 5

5. Formation of florigen repression complex
RCN:14-3-3 tetramer + 2 phospho-SEVIR_2G302300v2 (LOC117842637) → Florigen repression complex
Takes place in: nucleoplasm
Where:
  phospho-SEVIR_2G302300v2 (LOC117842637): with phosphorylated residue
  Florigen repression complex = complex of RCN:14-3-3 tetramer, 2 phospho-SEVIR_2G302300v2 (LOC117842637)

6. Expression of ABF1
Outputs: LOC117856107
Takes place in: nucleoplasm
Leads to: step 8

7. Expression of WRKY104
Outputs: Homologues of WRKY104
Takes place in: nucleoplasm
Where:
  Homologues of WRKY104 = any of LOC117833671, LOC117864003
Leads to: step 8

8. Expression of Ehd1
Outputs: LOC117836532
Takes place in: nucleoplasm
Inhibited by: LOC117856107 | Homologues of WRKY104

Members (10): LOC117833671, LOC117836532, LOC117842637, LOC117854196, LOC117856107, LOC117857344, LOC117860519, LOC117864003, LOC117864118, LOC117867103